Peptidoglycan biosynthesis in Streptomyces cyaneogriseus subsp. noncyanogenus

Class: Cell wall biogenesis. Proteins placed by automatic annotation (unreviewed entries).

Member: D-alanine--D-alanine ligase (EC 6.3.2.4). Genes: ddl (TU94_23510, A0A0C5G6Y5)
  2 D-alanine + ATP = D-alanyl-D-alanine + ADP + phosphate + H(+) [RHEA:11224]
Member: UDP-N-acetylmuramate dehydrogenase (EC 1.3.1.98). Genes: murB (TU94_19370, A0A0C5FTC4)
  UDP-N-acetyl-alpha-D-muramate + NADP(+) = UDP-N-acetyl-3-O-(1-carboxyvinyl)-alpha-D-glucosamine + NADPH + H(+) [RHEA:12248]
Member: UDP-N-acetylmuramoyl-L-alanine--D-glutamate ligase (EC 6.3.2.9). Genes: murD (TU94_09010, A0A0C5FZ18)
  UDP-N-acetyl-alpha-D-muramoyl-L-alanine + D-glutamate + ATP = UDP-N-acetyl-alpha-D-muramoyl-L-alanyl-D-glutamate + ADP + phosphate + H(+) [RHEA:16429]
Member: UDP-N-acetylglucosamine 1-carboxyvinyltransferase (EC 2.5.1.7). Genes: murA (TU94_12855, A0A0C5FX12)
  phosphoenolpyruvate + UDP-N-acetyl-alpha-D-glucosamine = UDP-N-acetyl-3-O-(1-carboxyvinyl)-alpha-D-glucosamine + phosphate [RHEA:18681]
Member: UDP-N-acetylmuramate--L-alanine ligase (EC 6.3.2.8). Genes: murC (TU94_25940, A0A0C5G6S8)
  UDP-N-acetyl-alpha-D-muramate + L-alanine + ATP = UDP-N-acetyl-alpha-D-muramoyl-L-alanine + ADP + phosphate + H(+) [RHEA:23372]
Member: UDP-N-acetylmuramoyl-L-alanyl-D-glutamate--2,6-diaminopimelate ligase (EC 6.3.2.13). Genes: murE (TU94_09025, A0A0C5FVB3)
  UDP-N-acetyl-alpha-D-muramoyl-L-alanyl-D-glutamate + meso-2,6-diaminopimelate + ATP = UDP-N-acetyl-alpha-D-muramoyl-L-alanyl-gamma-D-glutamyl-meso-2,6-diaminopimelate + ADP + phosphate + H(+) [RHEA:23676]
Member: UDP-N-acetylmuramoyl-tripeptide--D-alanyl-D-alanine ligase (EC 6.3.2.10). Genes: murF (TU94_09020, A0A0C5FNZ4)
  D-alanyl-D-alanine + UDP-N-acetyl-alpha-D-muramoyl-L-alanyl-gamma-D-glutamyl-meso-2,6-diaminopimelate + ATP = UDP-N-acetyl-alpha-D-muramoyl-L-alanyl-gamma-D-glutamyl-meso-2,6-diaminopimeloyl-D-alanyl-D-alanine + ADP + phosphate + H(+) [RHEA:28374]
Member: phospho-N-acetylmuramoyl-pentapeptide-transferase (EC 2.7.8.13). Genes: mraY (TU94_09015, A0A0C5GBR1)
  UDP-N-acetyl-alpha-D-muramoyl-L-alanyl-gamma-D-glutamyl-meso-2,6-diaminopimeloyl-D-alanyl-D-alanine + di-trans,octa-cis-undecaprenyl phosphate = di-trans,octa-cis-undecaprenyl diphospho-N-acetyl-alpha-D-muramoyl-L-alanyl-D-glutamyl-meso-2,6-diaminopimeloyl-D-alanyl-D-alanine + UMP [RHEA:28386]
Member: undecaprenyldiphospho-muramoylpentapeptide beta-N-acetylglucosaminyltransferase (EC 2.4.1.227). Genes: murG (TU94_09000, A0A0C5FVB0)
  di-trans,octa-cis-undecaprenyl diphospho-N-acetyl-alpha-D-muramoyl-L-alanyl-D-glutamyl-meso-2,6-diaminopimeloyl-D-alanyl-D-alanine + UDP-N-acetyl-alpha-D-glucosamine = di-trans,octa-cis-undecaprenyl diphospho-[N-acetyl-alpha-D-glucosaminyl-(1->4)]-N-acetyl-alpha-D-muramoyl-L-alanyl-D-glutamyl-meso-2,6-diaminopimeloyl-D-alanyl-D-alanine + UDP + H(+) [RHEA:31227]
Member: lipid II isoglutaminyl synthase (glutamine-hydrolyzing) (EC 6.3.5.13); glutaminase (EC 3.5.1.2). Genes: gatD (TU94_04785, A0A0C5FT92)
  beta-D-GlcNAc-(1->4)-Mur2Ac(oyl-L-Ala-gamma-D-Glu-L-Lys-D-Ala-D-Ala)-di-trans,octa-cis-undecaprenyl diphosphate + L-glutamine + ATP + H2O = beta-D-GlcNAc-(1->4)-Mur2Ac(oyl-L-Ala-D-isoglutaminyl-L-Lys-D-Ala-D-Ala)-di-trans,octa-cis-undecaprenyl diphosphate + L-glutamate + ADP + phosphate + H(+) [RHEA:57928]
  L-glutamine + H2O = L-glutamate + NH4(+) [RHEA:15889]
Member: lipid II isoglutaminyl synthase (glutamine-hydrolyzing) (EC 6.3.5.13). Genes: murT (TU94_04780, A0A0C5FMA7)
  beta-D-GlcNAc-(1->4)-Mur2Ac(oyl-L-Ala-gamma-D-Glu-L-Lys-D-Ala-D-Ala)-di-trans,octa-cis-undecaprenyl diphosphate + L-glutamine + ATP + H2O = beta-D-GlcNAc-(1->4)-Mur2Ac(oyl-L-Ala-D-isoglutaminyl-L-Lys-D-Ala-D-Ala)-di-trans,octa-cis-undecaprenyl diphosphate + L-glutamate + ADP + phosphate + H(+) [RHEA:57928]
  beta-D-GlcNAc-(1->4)-Mur2Ac(oyl-L-Ala-gamma-D-Glu-L-Lys-D-Ala-D-Ala)-di-trans,octa-cis-undecaprenyl diphosphate + ATP = beta-D-GlcNAc-(1->4)-Mur2Ac(oyl-L-Ala-gamma-D-O-P-Glu-L-Lys-D-Ala-D-Ala)-di-trans,octa-cis-undecaprenyl diphosphate + ADP [RHEA:59488]
  beta-D-GlcNAc-(1->4)-Mur2Ac(oyl-L-Ala-gamma-D-O-P-Glu-L-Lys-D-Ala-D-Ala)-di-trans,octa-cis-undecaprenyl diphosphate + NH4(+) = beta-D-GlcNAc-(1->4)-Mur2Ac(oyl-L-Ala-D-isoglutaminyl-L-Lys-D-Ala-D-Ala)-di-trans,octa-cis-undecaprenyl diphosphate + phosphate + H(+) [RHEA:57932]
Other members. Genes: TU94_22935 (A0A0C5FV12), TU94_00485 (A0A0C5FWU7), TU94_20670 (A0A0C5G094), TU94_09355 (A0A0C5G0L6), TU94_14015 (A0A0C5G1L8), TU94_14285 (A0A0C5G2S7), TU94_20350 (A0A0C5GGG8), TU94_22930 (A0A0C5GHJ8), TU94_28610 (A0A0C5GMZ2)
